Folate biosynthesis in Methylobacterium phyllostachyos BL47
Subsystem of EMBL GEMs Methylobacterium phyllostachyos BL47, a genome-scale metabolic model of Methylobacterium phyllostachyos BL47. It holds 3 reactions and 3 genes.
The model file names no subsystems; reactions are grouped by the subsystem or pathway that their identifiers have in BiGG, VMH, KEGG or MetaCyc, so a group may be only a fragment of its pathway.

- Dihydroneopterin => Glycolaldehyde + 2 Amino 4 hydroxy 6 hydroxymethyl 7 8 dihydropteridine in the cytosol. Dihydroneopterin aldolase, encoded by WP_091713522.1.
- 4-Aminobenzoate + 2 Amino 4 hydroxy 6 hydroxymethyl 7 8 dihydropteridine => Dihydropteroate + H2O in the cytosol. Dihydropteroate synthase, encoded by WP_091713898.1.
- Chorismate + Ammonium => 4-amino-4-deoxychorismate + H2O in the cytosol. PABB (EC 2.6.1.85), encoded by WP_091716564.1.

Genes: WP_091713522.1, WP_091713898.1, WP_091716564.1